A KEGG organism pathway
Organism: Benincasa hispida (wax gourd) (Eukaryotes > Plants > Eudicots > Cucumber family)
Genes are placed on KEGG's reference pathway by orthology. The organism may not use every step.

[Reaction sequence 1]
1. L-Glutamate => 4-Aminobutanoate. L-Glutamate <=> 4-Aminobutanoate + CO2 (R00261, EC 4.1.1.15). Catalysed by glutamate decarboxylase: 120067719, 120092439, 120068594, 120082921.
2. 4-Aminobutanoate <=> Succinate semialdehyde. 4-Aminobutanoate + Pyruvate <=> Succinate semialdehyde + L-Alanine (R10178, EC 2.6.1.96). Catalysed by 4-aminobutyrate---pyruvate transaminase: 120068092, 120086780, 120086830.
3. Succinate semialdehyde => Succinate. Succinate semialdehyde + NAD+ + H2O <=> Succinate + NADH + H+ (R00713, EC 1.2.1.24). Catalysed by succinate-semialdehyde dehydrogenase, mitochondrial: ALDH5F1 (120088315).

[Reaction sequence 2 (genes listed for only part of it)]
1. Acetyl-CoA <=> Acetoacetyl-CoA. 2 Acetyl-CoA <=> CoA + Acetoacetyl-CoA (R00238, EC 2.3.1.9). Catalysed by acetyl-CoA C-acetyltransferase: AACT1 (120083208), 120077462.
2. Acetoacetyl-CoA + Acetyl-CoA => (S)-3-Hydroxy-3-methylglutaryl-CoA. (S)-3-Hydroxy-3-methylglutaryl-CoA + CoA <=> Acetyl-CoA + H2O + Acetoacetyl-CoA (R01978, EC 2.3.3.10). Catalysed by hydroxymethylglutaryl-CoA synthase: HMGS (120089729).
3. (S)-3-Hydroxy-3-methylglutaryl-CoA => Acetoacetate + Acetyl-CoA. (S)-3-Hydroxy-3-methylglutaryl-CoA <=> Acetyl-CoA + Acetoacetate (R01360, EC 4.1.3.4). Catalysed by hydroxymethylglutaryl-CoA lyase: 120091618, 120088423.
4. Acetoacetate <=> (R)-3-Hydroxybutanoate. Reaction R01361. No gene is listed for this step.
5. From the product of step 3: Acetoacetate => Acetone. Reaction R01366. No gene is listed for this step.

[Further reactions]
  Pyruvate => (S)-2-Acetolactate. (S)-2-Acetolactate + CO2 <=> 2 Pyruvate (R00226, EC 2.2.1.6). Catalysed by acetolactate synthase I/II/III large subunit: CSR1 (120071016); acetolactate synthase I/III small subunit: 120071714, 120077065.
  Butanoic acid => Butanoyl-CoA. ATP + Butanoic acid + CoA <=> AMP + Diphosphate + Butanoyl-CoA (R01176, EC 6.2.1.2). Catalysed by acetate/butyrate---CoA ligase: AAE7 (120081656).
  Crotonoyl-CoA <=> (S)-3-Hydroxybutanoyl-CoA. (S)-3-Hydroxybutanoyl-CoA <=> Crotonoyl-CoA + H2O (R03026, EC 4.2.1.17). Catalysed by enoyl-CoA hydratase: ECHIA (120068458).
  (S)-3-Hydroxybutanoyl-CoA <=> Acetoacetyl-CoA. (S)-3-Hydroxybutanoyl-CoA + NADP+ <=> Acetoacetyl-CoA + NADPH + H+ (R01976, EC 1.1.1.157). Catalysed by 3-hydroxybutyryl-CoA dehydrogenase: 120070314.
  2-Oxoglutarate => 2-Hydroxyglutarate. 2-Hydroxyglutarate + FAD <=> 2-Oxoglutarate + FADH2 (R03534, EC 1.1.99.2). Catalysed by 2-hydroxyglutarate dehydrogenase: 120073869.
  4-Hydroxybutanoic acid <=> Succinate semialdehyde. 4-Hydroxybutanoic acid + NADP+ <=> Succinate semialdehyde + H+ + NADPH (R09281, EC 1.1.1.-). Catalysed by glyoxylate/succinic semialdehyde reductase: 120091751, 120083818.

[Compounds on the reference map, across all species]
Pyruvate; Acetyl-CoA; L-Glutamate; 2-Oxoglutarate; Succinate; Succinyl-CoA; Fumarate; Methanol; Butanoyl-CoA; Acetoacetate; Acetone; Succinate semialdehyde; Butanoic acid; Acetoacetyl-CoA; 4-Aminobutanoate; (S)-3-Hydroxy-3-methylglutaryl-CoA; (R)-Malate; Diacetyl; (R)-Acetoin; Crotonoyl-CoA; 4-Hydroxybutanoic acid; (R)-3-Hydroxybutanoate; (S)-3-Hydroxybutanoyl-CoA; Maleic acid; Butanal; (S)-Acetoin; Propan-2-ol; Vinylacetyl-CoA; Glutaconyl-1-CoA; Butanoylphosphate; 2-Hydroxyglutarate; (R,R)-Butane-2,3-diol; (S,S)-Butane-2,3-diol; 2-Hydroxyglutaryl-CoA; (R)-3-Hydroxybutanoyl-CoA; (R)-3-((R)-3-Hydroxybutanoyloxy)butanoate; (S)-2-Acetolactate; 1-Butanol; Poly-beta-hydroxybutyrate; 3-Butynoate; 3-Butyn-1-al; 3-Butyn-1-ol; 4-Hydroxybutyryl-CoA; Methyl acetate; meso-2,3-Butanediol; Propane; Butane

This pathway is Butanoate metabolism - Benincasa hispida (wax gourd).
KEGG pathway bhj00650
Class: Metabolism > Carbohydrate metabolism

[Modules complete in this genome]
  GABA (gamma-Aminobutyrate) shunt (M00027)

[Related pathways]
  Glycolysis / Gluconeogenesis; Citrate cycle (TCA cycle); Alanine, aspartate and glutamate metabolism; Arginine and proline metabolism; Pyruvate metabolism; Vitamin B6 metabolism
